MapMan bin: External stimuli response > gravity > sensing and signalling > signalling protein factor (ARG1)
Species: Setaria viridis
Database: MapMan bin assignment (PLAZA 5.0)
Identifier: 26.3.1.7
Parent bin: External stimuli response > gravity > sensing and signalling

Genes assigned to this bin (3):
- LOC117837575 (chaperone protein dnaJ 16)
- LOC117853070 (chaperone protein dnaJ 16)
- LOC117856939 (chaperone protein dnaJ 15)
